Pathway: Taurine and hypotaurine metabolism - Nakamurella sp. PAMC28650
KEGG pathway naka00430
Organism: Nakamurella sp. PAMC28650 (Prokaryotes > Bacteria > Actinomycetota > Nakamurella)
Derived from the reference map by orthology, which does not show that the pathway is active here.
Class: Metabolism > Metabolism of other amino acids

## Phosphate acetyltransferase-acetate kinase pathway, acetyl-CoA => acetate (module M00579, complete in this genome)
Step 1: Acetyl-CoA <=> Acetyl phosphate. Acetyl-CoA + Orthophosphate <=> CoA + Acetyl phosphate (R00230, EC 2.3.1.8). Catalysed by phosphate acetyltransferase: pta (H7F38_06735).
Step 2: Acetyl phosphate <=> Acetate. ATP + Acetate <=> ADP + Acetyl phosphate (R00315, EC 2.7.2.1). Catalysed by acetate kinase: H7F38_06740.

## Further reactions
L-Cysteate => Taurine. L-Cysteate <=> Taurine + CO2 (R01682, EC 4.1.1.15). Catalysed by glutamate decarboxylase: H7F38_00415.
2-Oxoglutarate + Taurine => L-Glutamate + Sulfoacetaldehyde. Taurine + 2-Oxoglutarate <=> Sulfoacetaldehyde + L-Glutamate (R01684, EC 2.6.1.55). Catalysed by taurine---2-oxoglutarate transaminase: H7F38_18750.
L-Glutamate => 2-Oxoglutarate. L-Glutamate + NAD+ + H2O <=> 2-Oxoglutarate + Ammonia + NADH + H+ (R00243, EC 1.4.1.2). Catalysed by glutamate dehydrogenase: H7F38_20350.
Taurine => 5-L-Glutamyl-taurine. (5-L-Glutamyl)-peptide + Taurine <=> Peptide + 5-L-Glutamyl-taurine (R01687, EC 2.3.2.2). Catalysed by gamma-glutamyltranspeptidase / glutathione hydrolase: H7F38_08150, H7F38_17735.
L-Alanine <=> Pyruvate. L-Alanine + NAD+ + H2O <=> Pyruvate + Ammonia + NADH + H+ (R00396, EC 1.4.1.1). Catalysed by alanine dehydrogenase: ald (H7F38_12455).
3-Sulfino-L-alanine => Hypotaurine. 3-Sulfino-L-alanine <=> Hypotaurine + CO2 (R02466, EC 4.1.1.15). Catalysed by glutamate decarboxylase: H7F38_00415.

## Compounds on the reference map, across all species
Pyruvate; Acetyl-CoA; L-Glutamate; 2-Oxoglutarate; Acetate; L-Alanine; Acetaldehyde; Sulfite; L-Cysteine; Acetyl phosphate; Taurine; L-Cysteate; Hypotaurine; Sulfoacetaldehyde; 3-Sulfino-L-alanine; Cysteamine; Taurocyamine; N-Phosphotaurocyamine; Taurocholate; 2-Hydroxyethanesulfonate; 5-L-Glutamyl-taurine; Aminoacetaldehyde; Sulfoacetate; Sulfoacetyl-CoA

## Modules complete in this genome
Phosphate acetyltransferase-acetate kinase pathway, acetyl-CoA => acetate (M00579)

## Related pathways
Cysteine and methionine metabolism; Cyanoamino acid metabolism; Glutathione metabolism; Pyruvate metabolism; Sulfur metabolism
